# Arginine and proline metabolism - Actinobaculum sp. 313
KEGG pathway actt00330
Organism: Actinobaculum sp. 313 (Prokaryotes > Bacteria > Actinomycetota > Actinobaculum)
Projected from a reference pathway through KEGG orthologs, so not all of it need apply to this organism.
Class: Metabolism > Amino acid metabolism

[Proline biosynthesis, glutamate => proline (module M00015, complete in this genome)]
1) L-Glutamate => L-Glutamyl 5-phosphate. ATP + L-Glutamate <=> ADP + L-Glutamyl 5-phosphate (R00239, EC 2.7.2.11). Catalysed by glutamate 5-kinase: DDD63_05065.
2) L-Glutamyl 5-phosphate => L-Glutamate 5-semialdehyde. L-Glutamate 5-semialdehyde + Orthophosphate + NADP+ <=> L-Glutamyl 5-phosphate + NADPH + H+ (R03313, EC 1.2.1.41). Catalysed by glutamate-5-semialdehyde dehydrogenase: DDD63_05095.
3) L-Glutamate 5-semialdehyde <=> (S)-1-Pyrroline-5-carboxylate. L-Glutamate 5-semialdehyde <=> (S)-1-Pyrroline-5-carboxylate + H2O (R03314). Non-enzymatic.
4) (S)-1-Pyrroline-5-carboxylate <=> L-Proline. L-Proline + NADP+ <=> (S)-1-Pyrroline-5-carboxylate + NADPH + H+ (R01251, EC 1.5.1.2). Catalysed by pyrroline-5-carboxylate reductase: proC (DDD63_08205).

[Further reactions]
- (S)-1-Pyrroline-5-carboxylate <=> L-Proline. L-Proline + NAD+ <=> (S)-1-Pyrroline-5-carboxylate + NADH + H+ (R01248, EC 1.5.1.2). Catalysed by pyrroline-5-carboxylate reductase: proC.
- Putrescine => N-Acetylputrescine. Acetyl-CoA + Putrescine <=> CoA + N-Acetylputrescine (R01154, EC 2.3.1.57). Catalysed by diamine N-acetyltransferase: DDD63_01780.
- L-1-Pyrroline-3-hydroxy-5-carboxylate => Hydroxyproline. Hydroxyproline + NAD+ <=> L-1-Pyrroline-3-hydroxy-5-carboxylate + NADH + H+ (R03291, EC 1.5.1.2). Catalysed by pyrroline-5-carboxylate reductase: proC.
- L-1-Pyrroline-3-hydroxy-5-carboxylate => Hydroxyproline. Hydroxyproline + NADP+ <=> L-1-Pyrroline-3-hydroxy-5-carboxylate + NADPH + H+ (R03293, EC 1.5.1.2). Catalysed by pyrroline-5-carboxylate reductase: proC.
- L-erythro-4-Hydroxyglutamate => (4R)-4-Hydroxy-2-oxoglutarate. L-erythro-4-Hydroxyglutamate + 2-Oxoglutarate <=> (4R)-4-Hydroxy-2-oxoglutarate + L-Glutamate (R05052, EC 2.6.1.1). Catalysed by aspartate aminotransferase: DDD63_03525.

[Modules complete in this genome]
- Proline biosynthesis, glutamate => proline (M00015)
